Organism: Ceratophyllum demersum
Source: MapMan bin assignment (PLAZA 5.0)

Genes assigned to this bin (2):
- CDE05G1749
- CDE05G1922

MapMan bin: External stimuli response > temperature > heat response > monogalactosyldiacylglycerol lipase (HIL1)
Identifier: 26.4.2.2
Parent bin: External stimuli response > temperature > heat response
